Lycopene catabolism

Organism: Panicum hallii ("FIL2")
Source: Plant Reactome R-PHA-9609352; GO: lycopene catabolic process (GO:1901176)

Inferred computationally, by protein orthology, from the curated rice pathway; names of forms and residue numbers follow that pathway's proteins.

Part of: Secondary metabolism

Steps (the source gives no order):

(1) 4,8,13-trimethylhexadeca-heptaenedial biosynthesis from lycopene
trans-lycopene + O2 => pseudoionone + 4,8,13-trimethylhexadeca-heptaenedial
Takes place in: plastid stroma
Where:
  trans-lycopene = lycopene

(2) 4,9,13-trimethyltetradeca-2,4,6,8,10,12-hexaene-1,14-dial biosynthesis from lycopene
trans-lycopene + O2 => pseudoionone + 4,9,13-trimethyltetradeca-2,4,6,8,10,12-hexaene-1,14-dial
Takes place in: plastid stroma

(3) 4,9-dimethyldodeca-2,4,6,8,10-pentaene-1,12-dial biosynthesis from lycopene
trans-lycopene + O2 => pseudoionone + 4,9-dimethyldodeca-2,4,6,8,10-pentaene-1,12-dial
Takes place in: plastid stroma
Enzyme or catalyst: GQ55_3G488600 [cytosol], carotenoid dioxygenase activity
Where:
  4,9-dimethyldodeca-2,4,6,8,10-pentaene-1,12-dial = 4,9-dimethyldodeca-2,4,6,8,10-pentaenedial

Genes (1): GQ55_3G488600